# Zpz_sc00079.1.g00330.1.sm.mkhc targets (part 12 of 13)

Organism: Zoysia pacifica
Source: PlantRegMap

Genes with the motif in their promoter, continued:
Zpz_sc00013.1.g00620.1.am.mk Zpz_sc00108.1.g00160.1.am.mk Zpz_sc02633.1.g00060.1.am.mk Zpz_sc00919.1.g00020.1.am.mk Zpz_sc00734.1.g00140.1.am.mk Zpz_sc00279.1.g00030.1.am.mk Zpz_sc04205.1.g00020.1.sm.mkhc Zpz_sc01138.1.g00100.1.sm.mk Zpz_sc01430.1.g00090.1.am.mk Zpz_sc00097.1.g00580.1.sm.mk Zpz_sc00223.1.g00450.1.am.mk Zpz_sc00157.1.g00500.1.sm.mk Zpz_sc00181.1.g00610.1.sm.mk Zpz_sc03442.1.g00020.1.am.mk Zpz_sc01010.1.g00080.1.am.mk Zpz_sc00275.1.g00160.1.sm.mkhc Zpz_sc02732.1.g00040.1.sm.mkhc Zpz_sc00798.1.g00060.1.sm.mk Zpz_sc00923.1.g00210.1.sm.mkhc Zpz_sc02214.1.g00040.1.sm.mkhc Zpz_sc00001.1.g01810.1.sm.mk Zpz_sc00322.1.g00030.1.am.mk Zpz_sc00146.1.g00690.1.am.mk Zpz_sc00044.1.g00120.1.sm.mk Zpz_sc00029.1.g00250.1.sm.mkhc
Zpz_sc00607.1.g00120.1.sm.mkhc Zpz_sc02265.1.g00050.1.am.mk Zpz_sc02867.1.g00030.1.am.mk Zpz_sc01678.1.g00060.1.am.mk Zpz_sc01297.1.g00150.1.am.mkhc Zpz_sc01747.1.g00070.1.am.mk Zpz_sc02171.1.g00080.1.sm.mk Zpz_sc01610.1.g00080.1.am.mk Zpz_sc01730.1.g00100.1.sm.mk Zpz_sc01377.1.g00100.1.sm.mk Zpz_sc02941.1.g00050.1.sm.mk Zpz_sc02131.1.g00120.1.sm.mk Zpz_sc03049.1.g00020.1.sm.mkhc Zpz_sc00065.1.g00040.1.sm.mk Zpz_sc00168.1.g00360.1.sm.mk Zpz_sc00623.1.g00150.1.am.mk Zpz_sc02033.1.g00030.1.sm.mk Zpz_sc01425.1.g00100.1.sm.mk Zpz_sc00582.1.g00030.1.am.mk Zpz_sc00039.1.g00950.1.am.mkhc Zpz_sc00314.1.g00040.1.sm.mk Zpz_sc00382.1.g00430.1.am.mk Zpz_sc00438.1.g00270.1.am.mkhc Zpz_sc00580.1.g00160.1.am.mkhc Zpz_sc00103.1.g00730.1.am.mk
Zpz_sc02925.1.g00010.1.am.mkhc Zpz_sc02117.1.g00170.1.am.mk Zpz_sc01260.1.g00080.1.sm.mk Zpz_sc04224.1.g00030.1.sm.mk Zpz_sc00314.1.g00450.1.am.mk Zpz_sc02705.1.g00060.1.am.mk Zpz_sc00196.1.g00460.1.am.mkhc Zpz_sc00181.1.g00030.1.sm.mkhc Zpz_sc00590.1.g00160.1.am.mkhc Zpz_sc01843.1.g00010.1.am.mk Zpz_sc01740.1.g00020.1.sm.mk Zpz_sc00814.1.g00130.1.sm.mkhc Zpz_sc00086.1.g00560.1.am.mk Zpz_sc00025.1.g00150.1.sm.mkhc Zpz_sc04008.1.g00060.1.sm.mkhc Zpz_sc02676.1.g00130.1.sm.mkhc Zpz_sc00555.1.g00140.1.es.mkhc Zpz_sc00169.1.g00060.1.sm.mk Zpz_sc00315.1.g00300.1.sm.mk Zpz_sc03824.1.g00060.1.am.mkhc Zpz_sc02023.1.g00070.1.sm.mkhc Zpz_sc03538.1.g00040.1.sm.mk Zpz_sc00121.1.g00220.1.sm.mkhc Zpz_sc00027.1.g01160.1.am.mk Zpz_sc03337.1.g00030.1.sm.mkhc
Zpz_sc01108.1.g00170.1.am.mk Zpz_sc00578.1.g00100.1.sm.mk Zpz_sc00007.1.g00540.1.sm.mkhc Zpz_sc02154.1.g00010.1.sm.mkhc Zpz_sc01400.1.g00080.1.sm.mkhc Zpz_sc00962.1.g00100.1.am.mk Zpz_sc00628.1.g00300.1.am.mk Zpz_sc00476.1.g00030.1.am.mk Zpz_sc03448.1.g00020.1.sm.mkhc Zpz_sc00318.1.g00330.1.am.mkhc Zpz_sc01894.1.g00140.1.am.mk Zpz_sc03270.1.g00040.1.am.mk Zpz_sc00175.1.g00180.1.sm.mk Zpz_sc02430.1.g00050.1.sm.mk Zpz_sc02621.1.g00110.1.am.mk Zpz_sc02421.1.g00100.1.am.mk Zpz_sc02475.1.g00040.1.am.mk Zpz_sc00367.1.g00020.1.sm.mkhc Zpz_sc00476.1.g00350.1.sm.mk Zpz_sc00242.1.g00040.1.sm.mk Zpz_sc03994.1.g00020.1.am.mk Zpz_sc00277.1.g00390.1.sm.mkhc Zpz_sc00687.1.g00210.1.am.mk Zpz_sc02404.1.g00050.1.am.mk Zpz_sc01283.1.g00100.1.am.mk
Zpz_sc00652.1.g00300.1.am.mk Zpz_sc04904.1.g00030.1.am.mk Zpz_sc00429.1.g00320.1.sm.mkhc Zpz_sc00889.1.g00320.1.sm.mk Zpz_sc00088.1.g00060.1.am.mkhc Zpz_sc02321.1.g00020.1.sm.mkhc Zpz_sc01085.1.g00150.1.sm.mk Zpz_sc00148.1.g00340.1.am.mkhc Zpz_sc00243.1.g00110.1.am.mk Zpz_sc04176.1.g00020.1.am.mk Zpz_sc02130.1.g00030.1.sm.mkhc Zpz_sc01262.1.g00050.1.sm.mk Zpz_sc03453.1.g00020.1.sm.mkhc Zpz_sc00874.1.g00070.1.am.mk Zpz_sc01416.1.g00130.1.am.mk Zpz_sc03222.1.g00010.1.am.mk Zpz_sc00189.1.g00240.1.sm.mkhc Zpz_sc02547.1.g00020.1.sm.mkhc Zpz_sc00957.1.g00070.1.sm.mk Zpz_sc02890.1.g00070.1.am.mk Zpz_sc05873.1.g00010.1.am.mk Zpz_sc02109.1.g00110.1.am.mk Zpz_sc02807.1.g00040.1.sm.mkhc Zpz_sc06384.1.g00010.1.am.mk Zpz_sc01588.1.g00080.1.am.mk
Zpz_sc00578.1.g00060.1.sm.mkhc Zpz_sc00434.1.g00080.1.sm.mkhc Zpz_sc00298.1.g00200.1.sm.mk Zpz_sc00223.1.g00110.1.sm.mkhc Zpz_sc00042.1.g00200.1.sm.mk Zpz_sc01509.1.g00070.1.sm.mkhc Zpz_sc00994.1.g00030.1.sm.mk Zpz_sc01759.1.g00010.1.sm.mkhc Zpz_sc04032.1.g00050.1.am.mk Zpz_sc00120.1.g00020.1.am.mk Zpz_sc06002.1.g00010.1.am.mk Zpz_sc02464.1.g00060.1.sm.mk Zpz_sc00892.1.g00090.1.sm.mkhc Zpz_sc00127.1.g00350.1.sm.mkhc Zpz_sc00096.1.g00520.1.sm.mk Zpz_sc00621.1.g00170.1.sm.mk Zpz_sc00084.1.g00170.1.sm.mkhc Zpz_sc01246.1.g00100.1.am.mk Zpz_sc00267.1.g00280.1.sm.mk Zpz_sc00282.1.g00020.1.sm.mk Zpz_sc00276.1.g00280.1.am.mk Zpz_sc00650.1.g00260.1.sm.mkhc Zpz_sc00007.1.g00970.1.sm.mk Zpz_sc00851.1.g00200.1.am.mk Zpz_sc00526.1.g00160.1.sm.mkhc
Zpz_sc01305.1.g00050.1.sm.mkhc Zpz_sc03059.1.g00060.1.am.mk Zpz_sc09817.1.g00010.1.am.mk Zpz_sc04131.1.g00020.1.sm.mk Zpz_sc01579.1.g00200.1.am.mk Zpz_sc00183.1.g00080.1.am.mk Zpz_sc00034.1.g00350.1.am.mk Zpz_sc00671.1.g00030.1.am.mk Zpz_sc00955.1.g00050.1.sm.mk Zpz_sc01249.1.g00060.1.am.mk Zpz_sc01004.1.g00070.1.am.mk Zpz_sc00730.1.g00260.1.sm.mk Zpz_sc02232.1.g00030.1.am.mk Zpz_sc04118.1.g00030.1.am.mk Zpz_sc00694.1.g00010.1.sm.mkhc Zpz_sc01134.1.g00090.1.am.mk Zpz_sc00069.1.g00090.1.am.mk Zpz_sc00360.1.g00150.1.sm.mk Zpz_sc00814.1.g00160.1.am.mkhc Zpz_sc00072.1.g00250.1.sm.mkhc Zpz_sc01020.1.g00060.1.sm.mkhc Zpz_sc00030.1.g00650.1.sm.mk Zpz_sc01820.1.g00020.1.sm.mk Zpz_sc02174.1.g00130.1.sm.mkhc Zpz_sc02540.1.g00060.1.sm.mkhc
Zpz_sc00033.1.g00770.1.sm.mkhc Zpz_sc00269.1.g00160.1.sm.mk Zpz_sc00580.1.g00040.1.am.mk Zpz_sc00664.1.g00100.1.sm.mkhc Zpz_sc04251.1.g00010.1.sm.mk Zpz_sc00197.1.g00200.1.sm.mk Zpz_sc00214.1.g00150.1.sm.mkhc Zpz_sc00026.1.g00290.1.sm.mkhc Zpz_sc00110.1.g00110.1.am.mkhc Zpz_sc00707.1.g00150.1.sm.mkhc Zpz_sc00483.1.g00410.1.sm.mkhc Zpz_sc02887.1.g00050.1.am.mk Zpz_sc00563.1.g00260.1.am.mk Zpz_sc03287.1.g00020.1.am.mkhc Zpz_sc01469.1.g00050.1.sm.mkhc Zpz_sc00434.1.g00200.1.am.mk Zpz_sc00030.1.g00060.1.sm.mk Zpz_sc00569.1.g00200.1.sm.mkhc Zpz_sc00585.1.g00270.1.sm.mkhc Zpz_sc01184.1.g00070.1.sm.mk Zpz_sc00188.1.g00140.1.am.mk Zpz_sc00008.1.g01300.1.am.mk Zpz_sc01560.1.g00090.1.sm.mk Zpz_sc02636.1.g00080.1.sm.mkhc Zpz_sc02404.1.g00060.1.am.mk
Zpz_sc00764.1.g00110.1.sm.mk Zpz_sc00029.1.g00340.1.am.mk Zpz_sc02007.1.g00070.1.sm.mkhc Zpz_sc00877.1.g00070.1.es.mkhc Zpz_sc01717.1.g00120.1.am.mk Zpz_sc01538.1.g00040.1.am.mk Zpz_sc00287.1.g00200.1.sm.mkhc Zpz_sc00816.1.g00020.1.sm.mkhc Zpz_sc02891.1.g00040.1.am.mk Zpz_sc00485.1.g00080.1.am.mk Zpz_sc00127.1.g00120.1.sm.mk Zpz_sc02824.1.g00070.1.sm.mkhc Zpz_sc02627.1.g00130.1.am.mk Zpz_sc00292.1.g00070.1.am.mkhc Zpz_sc01304.1.g00010.1.am.mk Zpz_sc03396.1.g00030.1.am.mk Zpz_sc01525.1.g00170.1.sm.mkhc Zpz_sc00434.1.g00270.1.am.mk Zpz_sc00966.1.g00170.1.am.mk Zpz_sc00227.1.g00520.1.sm.mkhc Zpz_sc00062.1.g00710.1.sm.mkhc Zpz_sc00120.1.g00090.1.am.mkhc Zpz_sc00008.1.g01140.1.am.mk Zpz_sc03063.1.g00040.1.am.mk Zpz_sc01107.1.g00050.1.sm.mk
Zpz_sc02135.1.g00020.1.sm.mk Zpz_sc00821.1.g00120.1.am.mk Zpz_sc01373.1.g00160.1.sm.mkhc Zpz_sc03441.1.g00060.1.sm.mk Zpz_sc01525.1.g00010.1.am.mk Zpz_sc00355.1.g00030.1.sm.mkhc Zpz_sc00021.1.g00030.1.sm.mkhc Zpz_sc00086.1.g00530.1.sm.mkhc Zpz_sc00470.1.g00390.1.am.mk Zpz_sc00533.1.g00080.1.am.mkhc Zpz_sc00375.1.g00230.1.am.mk Zpz_sc00111.1.g00230.1.am.mk Zpz_sc00573.1.g00050.1.es.mkhc Zpz_sc00035.1.g00500.1.sm.mkhc Zpz_sc00661.1.g00050.1.sm.mk Zpz_sc01705.1.g00050.1.sm.mk Zpz_sc01427.1.g00150.1.sm.mkhc Zpz_sc02716.1.g00100.1.am.mk Zpz_sc01060.1.g00050.1.sm.mk Zpz_sc01354.1.g00080.1.sm.mkhc Zpz_sc03085.1.g00110.1.am.mk Zpz_sc00017.1.g01150.1.am.mk Zpz_sc01976.1.g00070.1.sm.mk Zpz_sc00879.1.g00060.1.sm.mkhc Zpz_sc01384.1.g00180.1.sm.mk
Zpz_sc00774.1.g00220.1.sm.mkhc Zpz_sc00627.1.g00030.1.am.mk Zpz_sc02612.1.g00020.1.am.mkhc Zpz_sc01323.1.g00180.1.sm.mk Zpz_sc00286.1.g00030.1.am.mk Zpz_sc05660.1.g00030.1.sm.mkhc Zpz_sc04032.1.g00020.1.sm.mkhc Zpz_sc00052.1.g00130.1.sm.mk Zpz_sc00823.1.g00190.1.sm.mk Zpz_sc00565.1.g00250.1.sm.mkhc Zpz_sc01928.1.g00090.1.am.mk Zpz_sc01334.1.g00040.1.am.mk Zpz_sc00526.1.g00240.1.am.mk Zpz_sc00124.1.g00320.1.am.mk Zpz_sc00426.1.g00020.1.am.mk Zpz_sc01850.1.g00180.1.sm.mk Zpz_sc00406.1.g00440.1.sm.mkhc Zpz_sc04642.1.g00010.1.am.mk Zpz_sc01533.1.g00070.1.am.mk Zpz_sc00542.1.g00040.1.sm.mkhc Zpz_sc02688.1.g00060.1.am.mk Zpz_sc01951.1.g00060.1.am.mk Zpz_sc01531.1.g00140.1.sm.mkhc Zpz_sc00800.1.g00010.1.am.mkhc Zpz_sc00036.1.g00250.1.am.mk
Zpz_sc00369.1.g00080.1.am.mk Zpz_sc01527.1.g00070.1.sm.mkhc Zpz_sc04278.1.g00030.1.am.mk Zpz_sc03932.1.g00060.1.sm.mk Zpz_sc00836.1.g00020.1.am.mk Zpz_sc02061.1.g00020.1.am.mkhc Zpz_sc00916.1.g00290.1.am.mk Zpz_sc00812.1.g00020.1.am.mk Zpz_sc00186.1.g00230.1.sm.mkhc Zpz_sc05012.1.g00020.1.am.mk Zpz_sc00087.1.g00270.1.am.mk Zpz_sc03640.1.g00040.1.sm.mk Zpz_sc01039.1.g00170.1.sm.mk Zpz_sc02258.1.g00120.1.sm.mkhc Zpz_sc00542.1.g00030.1.am.mk Zpz_sc00246.1.g00430.1.sm.mkhc Zpz_sc00003.1.g00510.1.sm.mkhc Zpz_sc00292.1.g00030.1.sm.mkhc Zpz_sc00351.1.g00270.1.sm.mk Zpz_sc00459.1.g00040.1.sm.mkhc Zpz_sc00291.1.g00240.1.sm.mkhc Zpz_sc03988.1.g00050.1.sm.mk Zpz_sc01913.1.g00110.1.sm.mkhc Zpz_sc01508.1.g00060.1.sm.mk Zpz_sc00556.1.g00180.1.sm.mk
Zpz_sc04343.1.g00030.1.am.mk Zpz_sc02156.1.g00140.1.sm.mk Zpz_sc01998.1.g00060.1.am.mk Zpz_sc00794.1.g00220.1.sm.mkhc Zpz_sc02743.1.g00020.1.es.mkhc Zpz_sc00655.1.g00200.1.sm.mk Zpz_sc00015.1.g00560.1.sm.mk Zpz_sc02834.1.g00020.1.sm.mkhc Zpz_sc00091.1.g00130.1.sm.mkhc Zpz_sc00609.1.g00260.1.sm.mkhc Zpz_sc05019.1.g00020.1.sm.mkhc Zpz_sc01987.1.g00080.1.sm.mk Zpz_sc02743.1.g00030.1.sm.mkhc Zpz_sc00517.1.g00020.1.am.mk Zpz_sc00491.1.g00270.1.sm.mkhc Zpz_sc00358.1.g00170.1.sm.mkhc Zpz_sc00275.1.g00060.1.sm.mkhc Zpz_sc00707.1.g00080.1.sm.mk Zpz_sc00535.1.g00280.1.am.mk Zpz_sc00671.1.g00070.1.sm.mk Zpz_sc00047.1.g00140.1.am.mkhc Zpz_sc03246.1.g00050.1.am.mk Zpz_sc00298.1.g00240.1.am.mkhc Zpz_sc02471.1.g00020.1.es.mkhc Zpz_sc00954.1.g00210.1.sm.mk
Zpz_sc09330.1.g00010.1.sm.mk Zpz_sc03988.1.g00030.1.am.mk Zpz_sc01672.1.g00070.1.am.mk Zpz_sc00065.1.g00030.1.sm.mkhc Zpz_sc00210.1.g00210.1.sm.mkhc Zpz_sc00635.1.g00280.1.sm.mk Zpz_sc00783.1.g00210.1.sm.mkhc Zpz_sc00948.1.g00190.1.am.mk Zpz_sc02159.1.g00140.1.am.mk Zpz_sc04033.1.g00030.1.am.mkhc Zpz_sc02198.1.g00050.1.am.mk Zpz_sc00357.1.g00180.1.am.mk Zpz_sc00432.1.g00010.1.am.mk Zpz_sc02733.1.g00030.1.am.mk Zpz_sc00490.1.g00100.1.sm.mk Zpz_sc01222.1.g00060.1.sm.mkhc Zpz_sc02220.1.g00030.1.sm.mkhc Zpz_sc03999.1.g00030.1.am.mk Zpz_sc05044.1.g00020.1.am.mk Zpz_sc02725.1.g00100.1.sm.mk Zpz_sc00004.1.g01590.1.am.mk Zpz_sc00171.1.g00290.1.sm.mkhc Zpz_sc00735.1.g00120.1.sm.mkhc Zpz_sc03126.1.g00050.1.am.mk Zpz_sc00275.1.g00130.1.am.mk
Zpz_sc00194.1.g00230.1.sm.mk Zpz_sc00253.1.g00270.1.sm.mkhc Zpz_sc04347.1.g00020.1.sm.mk Zpz_sc02113.1.g00050.1.am.mk Zpz_sc02427.1.g00080.1.sm.mkhc Zpz_sc02133.1.g00010.1.am.mk Zpz_sc00021.1.g00610.1.am.mk Zpz_sc06588.1.g00010.1.am.mk Zpz_sc00371.1.g00090.1.sm.mkhc Zpz_sc00692.1.g00080.1.sm.mkhc Zpz_sc01322.1.g00020.1.am.mk Zpz_sc00124.1.g00070.1.am.mk Zpz_sc00294.1.g00470.1.am.mk Zpz_sc00310.1.g00050.1.sm.mk Zpz_sc01736.1.g00110.1.sm.mk Zpz_sc00020.1.g00470.1.sm.mkhc Zpz_sc02632.1.g00070.1.sm.mkhc Zpz_sc00989.1.g00140.1.am.mk Zpz_sc00052.1.g00200.1.sm.mk Zpz_sc00537.1.g00040.1.sm.mk Zpz_sc00440.1.g00070.1.am.mk Zpz_sc00168.1.g00060.1.sm.mk Zpz_sc01717.1.g00140.1.sm.mk Zpz_sc01497.1.g00050.1.sm.mk Zpz_sc00042.1.g00340.1.sm.mkhc
Zpz_sc00047.1.g00280.1.sm.mk Zpz_sc00016.1.g00270.1.sm.mk Zpz_sc00392.1.g00090.1.am.mkhc Zpz_sc02061.1.g00030.1.am.mk Zpz_sc00398.1.g00250.1.sm.mkhc Zpz_sc00024.1.g00480.1.am.mkhc Zpz_sc00040.1.g00640.1.sm.mkhc Zpz_sc01298.1.g00190.1.sm.mkhc Zpz_sc04823.1.g00030.1.am.mk Zpz_sc01222.1.g00190.1.sm.mkhc Zpz_sc00587.1.g00220.1.am.mk Zpz_sc00368.1.g00350.1.am.mkhc Zpz_sc03060.1.g00080.1.am.mk Zpz_sc00584.1.g00050.1.sm.mkhc Zpz_sc01255.1.g00010.1.am.mk Zpz_sc01112.1.g00010.1.am.mk Zpz_sc00146.1.g00550.1.sm.mkhc Zpz_sc01036.1.g00080.1.sm.mk Zpz_sc00550.1.g00240.1.sm.mk Zpz_sc01521.1.g00040.1.sm.mk Zpz_sc00069.1.g00640.1.sm.mk Zpz_sc01455.1.g00170.1.sm.mkhc Zpz_sc05782.1.g00010.1.am.mk Zpz_sc07814.1.g00010.1.am.mk Zpz_sc05393.1.g00010.1.sm.mk
Zpz_sc01161.1.g00200.1.sm.mkhc Zpz_sc00895.1.g00080.1.sm.mkhc Zpz_sc00031.1.g00380.1.sm.mkhc Zpz_sc03551.1.g00010.1.am.mk Zpz_sc00073.1.g00180.1.am.mk Zpz_sc00180.1.g00120.1.sm.mk Zpz_sc01882.1.g00130.1.sm.mkhc Zpz_sc03796.1.g00020.1.am.mk Zpz_sc00077.1.g00540.1.sm.mkhc Zpz_sc00339.1.g00180.1.sm.mk Zpz_sc00363.1.g00200.1.am.mkhc Zpz_sc01860.1.g00020.1.sm.mkhc Zpz_sc06834.1.g00020.1.am.mk Zpz_sc00706.1.g00040.1.sm.mkhc Zpz_sc01120.1.g00020.1.sm.mk Zpz_sc01675.1.g00010.1.am.mk Zpz_sc00134.1.g00310.1.sm.mkhc Zpz_sc05359.1.g00020.1.am.mk Zpz_sc07504.1.g00020.1.am.mk Zpz_sc00010.1.g00330.1.am.mk Zpz_sc02752.1.g00060.1.sm.mkhc Zpz_sc02206.1.g00080.1.am.mk Zpz_sc00312.1.g00220.1.sm.mk Zpz_sc00952.1.g00110.1.am.mk Zpz_sc00889.1.g00250.1.sm.mkhc
Zpz_sc01479.1.g00100.1.am.mk Zpz_sc00209.1.g00450.1.sm.mkhc Zpz_sc00007.1.g01580.1.sm.mk Zpz_sc04796.1.g00040.1.am.mk Zpz_sc00016.1.g01040.1.am.mk Zpz_sc05974.1.g00020.1.sm.mk Zpz_sc02695.1.g00040.1.am.mk Zpz_sc00168.1.g00070.1.am.mk Zpz_sc01733.1.g00190.1.sm.mkhc Zpz_sc00350.1.g00050.1.sm.mk Zpz_sc01256.1.g00140.1.sm.mkhc Zpz_sc05176.1.g00010.1.am.mk Zpz_sc05309.1.g00020.1.sm.mkhc Zpz_sc00485.1.g00300.1.sm.mkhc Zpz_sc00291.1.g00290.1.sm.mkhc Zpz_sc00727.1.g00210.1.am.mkhc Zpz_sc00406.1.g00260.1.sm.mk Zpz_sc02717.1.g00080.1.am.mk Zpz_sc00533.1.g00050.1.am.mkhc Zpz_sc00418.1.g00160.1.sm.mkhc Zpz_sc00393.1.g00300.1.am.mk Zpz_sc00002.1.g00150.1.am.mk Zpz_sc00251.1.g00100.1.am.mk Zpz_sc00906.1.g00060.1.am.mk Zpz_sc01310.1.g00030.1.sm.mkhc
Zpz_sc03375.1.g00020.1.sm.mk Zpz_sc09951.1.g00010.1.am.mk Zpz_sc00878.1.g00180.1.am.mk Zpz_sc00024.1.g00040.1.am.mk Zpz_sc00074.1.g00400.1.sm.mkhc Zpz_sc00697.1.g00240.1.sm.mkhc Zpz_sc00842.1.g00080.1.am.mkhc Zpz_sc00654.1.g00060.1.sm.mkhc Zpz_sc02032.1.g00180.1.am.mkhc Zpz_sc01645.1.g00100.1.sm.mkhc Zpz_sc05755.1.g00020.1.sm.mk Zpz_sc01923.1.g00050.1.am.mk Zpz_sc00074.1.g00520.1.am.mk Zpz_sc00443.1.g00360.1.am.mk Zpz_sc00933.1.g00190.1.am.mk Zpz_sc04209.1.g00030.1.sm.mkhc Zpz_sc02451.1.g00070.1.am.mk Zpz_sc02379.1.g00050.1.sm.mkhc Zpz_sc00036.1.g00060.1.sm.mkhc Zpz_sc00797.1.g00010.1.am.mk Zpz_sc00783.1.g00050.1.am.mk Zpz_sc01857.1.g00080.1.sm.mk Zpz_sc00506.1.g00150.1.sm.mkhc Zpz_sc00579.1.g00110.1.sm.mk Zpz_sc00596.1.g00070.1.am.mk
Zpz_sc01833.1.g00030.1.am.mk Zpz_sc00001.1.g03050.1.am.mk Zpz_sc01683.1.g00100.1.am.mk Zpz_sc00767.1.g00010.1.sm.mkhc Zpz_sc01032.1.g00190.1.am.mk Zpz_sc00675.1.g00090.1.sm.mk Zpz_sc00730.1.g00140.1.sm.mkhc Zpz_sc03117.1.g00050.1.sm.mkhc Zpz_sc00239.1.g00020.1.sm.mk Zpz_sc05023.1.g00030.1.sm.mkhc Zpz_sc00086.1.g00450.1.sm.mk Zpz_sc00062.1.g00510.1.am.mk Zpz_sc01124.1.g00020.1.sm.mkhc Zpz_sc01276.1.g00040.1.sm.mkhc Zpz_sc01710.1.g00050.1.sm.mk Zpz_sc03399.1.g00090.1.am.mk Zpz_sc02556.1.g00060.1.sm.mkhc Zpz_sc00071.1.g00140.1.sm.mk Zpz_sc01211.1.g00130.1.sm.mk Zpz_sc00923.1.g00230.1.sm.mk Zpz_sc00181.1.g00440.1.am.mk Zpz_sc00435.1.g00010.1.am.mk Zpz_sc03109.1.g00010.1.sm.mk Zpz_sc01441.1.g00050.1.sm.mkhc Zpz_sc00088.1.g00590.1.am.mk
Zpz_sc00315.1.g00460.1.sm.mkhc Zpz_sc00091.1.g00710.1.sm.mkhc Zpz_sc00821.1.g00060.1.am.mkhc Zpz_sc01750.1.g00020.1.sm.mk Zpz_sc02361.1.g00080.1.sm.mk Zpz_sc00018.1.g00800.1.am.mk Zpz_sc00260.1.g00160.1.sm.mkhc Zpz_sc00721.1.g00270.1.sm.mkhc Zpz_sc01175.1.g00080.1.am.mk Zpz_sc00035.1.g00030.1.am.mk Zpz_sc00631.1.g00260.1.sm.mkhc Zpz_sc00057.1.g00370.1.sm.mkhc Zpz_sc00105.1.g00330.1.am.mk Zpz_sc00794.1.g00230.1.am.mk Zpz_sc00360.1.g00100.1.sm.mkhc Zpz_sc00281.1.g00510.1.am.mk Zpz_sc02862.1.g00040.1.am.mk Zpz_sc01716.1.g00120.1.sm.mkhc Zpz_sc00419.1.g00340.1.am.mk Zpz_sc01081.1.g00090.1.sm.mk Zpz_sc01236.1.g00090.1.sm.mkhc Zpz_sc01405.1.g00030.1.am.mk Zpz_sc05096.1.g00030.1.sm.mk Zpz_sc01916.1.g00140.1.sm.mkhc Zpz_sc01101.1.g00180.1.am.mkhc
Zpz_sc02035.1.g00060.1.sm.mkhc Zpz_sc00018.1.g00570.1.am.mk Zpz_sc02482.1.g00050.1.sm.mkhc Zpz_sc04626.1.g00020.1.am.mk Zpz_sc01720.1.g00030.1.sm.mkhc Zpz_sc03211.1.g00070.1.sm.mk Zpz_sc03404.1.g00070.1.am.mk Zpz_sc01312.1.g00060.1.sm.mk Zpz_sc00478.1.g00010.1.am.mkhc Zpz_sc03505.1.g00100.1.am.mk Zpz_sc01771.1.g00040.1.sm.mk Zpz_sc00082.1.g00180.1.sm.mk Zpz_sc00579.1.g00140.1.sm.mkhc Zpz_sc00227.1.g00080.1.am.mk Zpz_sc00126.1.g00190.1.sm.mk Zpz_sc00408.1.g00110.1.am.mk Zpz_sc00165.1.g00620.1.am.mk Zpz_sc03546.1.g00030.1.sm.mk Zpz_sc00443.1.g00260.1.am.mkhc Zpz_sc02720.1.g00050.1.sm.mk Zpz_sc00917.1.g00180.1.es.mkhc Zpz_sc00414.1.g00290.1.sm.mk Zpz_sc00452.1.g00180.1.sm.mkhc Zpz_sc01531.1.g00030.1.am.mk Zpz_sc00011.1.g00810.1.es.mkhc
Zpz_sc09325.1.g00010.1.am.mk Zpz_sc08740.1.g00010.1.am.mk Zpz_sc00992.1.g00180.1.sm.mk Zpz_sc02302.1.g00140.1.am.mk Zpz_sc03897.1.g00080.1.sm.mk Zpz_sc00497.1.g00140.1.sm.mkhc Zpz_sc00030.1.g00090.1.sm.mk Zpz_sc00505.1.g00190.1.sm.mkhc Zpz_sc00760.1.g00170.1.sm.mk Zpz_sc03041.1.g00060.1.sm.mkhc Zpz_sc00393.1.g00040.1.sm.mkhc Zpz_sc01314.1.g00130.1.sm.mk Zpz_sc00057.1.g00420.1.sm.mkhc Zpz_sc00607.1.g00330.1.es.mkhc Zpz_sc04602.1.g00030.1.sm.mk Zpz_sc03229.1.g00080.1.am.mkhc Zpz_sc01524.1.g00040.1.am.mkhc Zpz_sc00661.1.g00240.1.sm.mk Zpz_sc02168.1.g00040.1.sm.mk Zpz_sc01282.1.g00180.1.sm.mk Zpz_sc00812.1.g00060.1.am.mk Zpz_sc03825.1.g00030.1.am.mkhc Zpz_sc00495.1.g00350.1.sm.mkhc Zpz_sc01023.1.g00140.1.am.mk Zpz_sc01371.1.g00080.1.am.mk
Zpz_sc03796.1.g00010.1.sm.mkhc Zpz_sc01181.1.g00070.1.am.mk Zpz_sc01238.1.g00110.1.sm.mk Zpz_sc01887.1.g00060.1.sm.mkhc Zpz_sc02620.1.g00050.1.sm.mk Zpz_sc05037.1.g00010.1.am.mk Zpz_sc00068.1.g00510.1.am.mk Zpz_sc00316.1.g00450.1.sm.mkhc Zpz_sc00339.1.g00210.1.sm.mk Zpz_sc00467.1.g00100.1.sm.mkhc Zpz_sc01107.1.g00040.1.sm.mkhc Zpz_sc00326.1.g00010.1.am.mk Zpz_sc00309.1.g00450.1.sm.mkhc Zpz_sc03147.1.g00060.1.sm.mkhc Zpz_sc00153.1.g00070.1.sm.mkhc Zpz_sc01292.1.g00220.1.am.mk Zpz_sc02092.1.g00170.1.sm.mkhc Zpz_sc00294.1.g00070.1.am.mk Zpz_sc00316.1.g00190.1.sm.mk Zpz_sc05480.1.g00010.1.sm.mk Zpz_sc00209.1.g00060.1.sm.mkhc Zpz_sc00132.1.g00530.1.sm.mk Zpz_sc03826.1.g00030.1.sm.mk Zpz_sc00111.1.g00160.1.am.mkhc Zpz_sc00504.1.g00020.1.sm.mkhc
Zpz_sc00083.1.g00260.1.sm.mk Zpz_sc01373.1.g00030.1.sm.mk Zpz_sc01017.1.g00210.1.sm.mk Zpz_sc00532.1.g00130.1.am.mk Zpz_sc00484.1.g00010.1.am.mk Zpz_sc06370.1.g00010.1.am.mk Zpz_sc05488.1.g00020.1.am.mk Zpz_sc00017.1.g00490.1.am.mk Zpz_sc01511.1.g00060.1.sm.mkhc Zpz_sc00160.1.g00020.1.am.mkhc Zpz_sc00158.1.g00450.1.am.mk Zpz_sc00007.1.g00450.1.sm.mkhc Zpz_sc01334.1.g00050.1.am.mk Zpz_sc00339.1.g00310.1.am.mk Zpz_sc03311.1.g00050.1.am.mk Zpz_sc00495.1.g00400.1.sm.mkhc Zpz_sc01679.1.g00020.1.am.mk Zpz_sc01579.1.g00090.1.sm.mkhc Zpz_sc00650.1.g00230.1.sm.mkhc Zpz_sc01046.1.g00050.1.am.mk Zpz_sc00471.1.g00260.1.am.mkhc Zpz_sc00032.1.g00690.1.am.mk Zpz_sc00817.1.g00290.1.am.mk Zpz_sc00288.1.g00190.1.sm.mk Zpz_sc01189.1.g00080.1.sm.mkhc
Zpz_sc00311.1.g00150.1.am.mkhc Zpz_sc00164.1.g00170.1.sm.mk Zpz_sc00774.1.g00290.1.am.mk Zpz_sc09901.1.g00010.1.am.mk Zpz_sc00049.1.g00140.1.am.mk Zpz_sc00480.1.g00190.1.am.mk Zpz_sc01886.1.g00030.1.am.mk Zpz_sc00239.1.g00120.1.sm.mk Zpz_sc00260.1.g00110.1.sm.mkhc Zpz_sc03980.1.g00010.1.am.mk Zpz_sc01041.1.g00170.1.am.mk Zpz_sc00007.1.g01500.1.sm.mkhc Zpz_sc00161.1.g00030.1.sm.mkhc Zpz_sc00553.1.g00130.1.am.mk Zpz_sc00407.1.g00270.1.am.mkhc Zpz_sc00049.1.g00370.1.am.mk Zpz_sc00015.1.g01080.1.am.mk Zpz_sc05258.1.g00040.1.am.mk Zpz_sc01551.1.g00160.1.am.mk Zpz_sc00523.1.g00180.1.sm.mk Zpz_sc09360.1.g00010.1.am.mk Zpz_sc00627.1.g00400.1.sm.mkhc Zpz_sc00448.1.g00300.1.am.mk Zpz_sc01249.1.g00040.1.sm.mk Zpz_sc00069.1.g00270.1.am.mk
Zpz_sc01172.1.g00220.1.am.mk Zpz_sc00016.1.g00390.1.sm.mk Zpz_sc01287.1.g00090.1.am.mk Zpz_sc01441.1.g00100.1.sm.mk Zpz_sc01783.1.g00080.1.sm.mkhc Zpz_sc02361.1.g00050.1.sm.mk Zpz_sc00080.1.g00230.1.am.mk Zpz_sc00851.1.g00120.1.sm.mkhc Zpz_sc02854.1.g00030.1.sm.mkhc Zpz_sc00022.1.g00740.1.sm.mkhc Zpz_sc00340.1.g00020.1.am.mk Zpz_sc03424.1.g00040.1.sm.mkhc Zpz_sc00216.1.g00090.1.am.mk Zpz_sc05580.1.g00010.1.sm.mk Zpz_sc04284.1.g00030.1.sm.mkhc Zpz_sc02098.1.g00020.1.sm.mkhc Zpz_sc04210.1.g00010.1.sm.mkhc Zpz_sc00001.1.g00240.1.am.mkhc Zpz_sc02557.1.g00030.1.sm.mkhc Zpz_sc00130.1.g00520.1.am.mk Zpz_sc02409.1.g00130.1.am.mk Zpz_sc03186.1.g00020.1.sm.mk Zpz_sc06000.1.g00010.1.am.mk Zpz_sc01214.1.g00040.1.am.mk Zpz_sc01937.1.g00140.1.sm.mkhc
Zpz_sc01010.1.g00040.1.am.mkhc Zpz_sc01218.1.g00120.1.am.mkhc Zpz_sc01449.1.g00050.1.sm.mk Zpz_sc00132.1.g00140.1.am.mk Zpz_sc00809.1.g00150.1.sm.mkhc Zpz_sc03451.1.g00050.1.am.mk Zpz_sc04530.1.g00020.1.sm.mkhc Zpz_sc00053.1.g00630.1.am.mk Zpz_sc02258.1.g00010.1.am.mk Zpz_sc00841.1.g00120.1.sm.mkhc Zpz_sc03480.1.g00020.1.sm.mk Zpz_sc02243.1.g00090.1.am.mk Zpz_sc00668.1.g00150.1.sm.mkhc Zpz_sc00055.1.g00740.1.sm.mkhc Zpz_sc01849.1.g00090.1.sm.mkhc Zpz_sc03401.1.g00030.1.am.mk Zpz_sc00266.1.g00110.1.am.mk Zpz_sc00254.1.g00120.1.sm.mkhc Zpz_sc00581.1.g00060.1.sm.mk Zpz_sc01034.1.g00110.1.sm.mkhc Zpz_sc01627.1.g00160.1.am.mk Zpz_sc00006.1.g00090.1.sm.mk Zpz_sc00791.1.g00030.1.es.mkhc Zpz_sc01926.1.g00050.1.am.mk Zpz_sc01375.1.g00140.1.sm.mkhc
Zpz_sc00011.1.g00270.1.am.mkhc Zpz_sc00921.1.g00040.1.sm.mk Zpz_sc03562.1.g00010.1.am.mk Zpz_sc01871.1.g00160.1.sm.mkhc Zpz_sc00703.1.g00060.1.sm.mk Zpz_sc02676.1.g00080.1.sm.mkhc Zpz_sc00008.1.g01090.1.sm.mk Zpz_sc02595.1.g00050.1.sm.mk Zpz_sc00035.1.g00260.1.sm.mk Zpz_sc01803.1.g00150.1.sm.mk Zpz_sc00393.1.g00100.1.sm.mk Zpz_sc04074.1.g00050.1.am.mk Zpz_sc02897.1.g00040.1.sm.mkhc Zpz_sc06124.1.g00010.1.am.mk Zpz_sc00036.1.g00630.1.sm.mk Zpz_sc00634.1.g00040.1.sm.mk Zpz_sc00064.1.g00280.1.am.mk Zpz_sc00048.1.g00200.1.sm.mk Zpz_sc00337.1.g00340.1.sm.mk Zpz_sc02628.1.g00020.1.sm.mk Zpz_sc00056.1.g00170.1.sm.mk Zpz_sc00539.1.g00120.1.sm.mk Zpz_sc00050.1.g00030.1.sm.mkhc Zpz_sc00120.1.g00680.1.sm.mkhc Zpz_sc00397.1.g00200.1.sm.mkhc
Zpz_sc01953.1.g00030.1.sm.mkhc Zpz_sc05793.1.g00020.1.am.mkhc Zpz_sc00046.1.g00630.1.sm.mk Zpz_sc01511.1.g00010.1.am.mk Zpz_sc02947.1.g00030.1.sm.mk Zpz_sc00084.1.g00510.1.sm.mkhc Zpz_sc07285.1.g00010.1.am.mk Zpz_sc01788.1.g00060.1.am.mk Zpz_sc01299.1.g00080.1.sm.mk Zpz_sc00160.1.g00460.1.es.mkhc Zpz_sc02395.1.g00030.1.am.mkhc Zpz_sc00548.1.g00270.1.am.mk Zpz_sc00037.1.g00410.1.sm.mk Zpz_sc00653.1.g00110.1.am.mk Zpz_sc01185.1.g00220.1.sm.mkhc Zpz_sc03471.1.g00080.1.am.mk Zpz_sc01133.1.g00030.1.sm.mk Zpz_sc05112.1.g00010.1.am.mk Zpz_sc02035.1.g00040.1.am.mk Zpz_sc00148.1.g00050.1.sm.mkhc Zpz_sc00060.1.g00930.1.am.mkhc Zpz_sc00148.1.g00320.1.sm.mk Zpz_sc00316.1.g00030.1.sm.mkhc Zpz_sc02912.1.g00050.1.am.mk Zpz_sc00792.1.g00220.1.am.mk
Zpz_sc01145.1.g00120.1.sm.mkhc Zpz_sc00045.1.g00550.1.am.mk Zpz_sc02052.1.g00010.1.am.mk Zpz_sc06273.1.g00030.1.sm.mk Zpz_sc00006.1.g00370.1.sm.mk Zpz_sc00012.1.g00180.1.sm.mkhc Zpz_sc03157.1.g00010.1.am.mk Zpz_sc00016.1.g01490.1.sm.mkhc Zpz_sc00580.1.g00070.1.am.mk Zpz_sc00281.1.g00100.1.sm.mk Zpz_sc00040.1.g00420.1.sm.mkhc Zpz_sc01434.1.g00110.1.am.mk Zpz_sc02461.1.g00050.1.sm.mkhc Zpz_sc02290.1.g00060.1.am.mk Zpz_sc00447.1.g00030.1.sm.mk Zpz_sc01402.1.g00190.1.sm.mkhc Zpz_sc01397.1.g00040.1.sm.mkhc Zpz_sc01944.1.g00060.1.sm.mk Zpz_sc02259.1.g00090.1.sm.mkhc Zpz_sc00562.1.g00130.1.am.mk Zpz_sc03507.1.g00030.1.sm.mk Zpz_sc01523.1.g00040.1.am.mk Zpz_sc00406.1.g00120.1.am.mk Zpz_sc02613.1.g00060.1.sm.mkhc Zpz_sc08608.1.g00010.1.am.mk
Zpz_sc04565.1.g00060.1.sm.mkhc Zpz_sc00556.1.g00170.1.sm.mk Zpz_sc06392.1.g00020.1.am.mkhc Zpz_sc00030.1.g00730.1.am.mk Zpz_sc03114.1.g00030.1.am.mkhc Zpz_sc02837.1.g00090.1.sm.mk Zpz_sc01708.1.g00010.1.sm.mk Zpz_sc00004.1.g01100.1.sm.mkhc Zpz_sc00344.1.g00360.1.am.mk Zpz_sc00002.1.g01440.1.am.mk Zpz_sc01454.1.g00260.1.sm.mk Zpz_sc02912.1.g00040.1.am.mk Zpz_sc00465.1.g00200.1.sm.mk Zpz_sc00423.1.g00110.1.am.mk Zpz_sc01293.1.g00090.1.sm.mk Zpz_sc00836.1.g00100.1.sm.mkhc Zpz_sc00308.1.g00150.1.sm.mkhc Zpz_sc04742.1.g00010.1.sm.mk Zpz_sc00035.1.g00020.1.am.mk Zpz_sc01189.1.g00220.1.am.mk Zpz_sc02013.1.g00160.1.am.mkhc Zpz_sc00111.1.g00320.1.am.mk Zpz_sc00113.1.g00630.1.sm.mkhc Zpz_sc00279.1.g00340.1.am.mk Zpz_sc04017.1.g00040.1.am.mk
Zpz_sc00472.1.g00110.1.am.mk Zpz_sc00785.1.g00140.1.am.mk Zpz_sc00437.1.g00240.1.am.mk Zpz_sc01900.1.g00130.1.sm.mk Zpz_sc04499.1.g00010.1.am.mk Zpz_sc00149.1.g00340.1.am.mk Zpz_sc04474.1.g00030.1.am.mk Zpz_sc01802.1.g00020.1.sm.mk Zpz_sc03080.1.g00100.1.am.mk Zpz_sc01555.1.g00070.1.sm.mkhc Zpz_sc00292.1.g00340.1.sm.mkhc Zpz_sc01680.1.g00190.1.am.mk Zpz_sc01010.1.g00030.1.am.mk Zpz_sc01172.1.g00060.1.sm.mkhc Zpz_sc01067.1.g00120.1.sm.mk Zpz_sc00071.1.g00160.1.sm.mk Zpz_sc00090.1.g00100.1.sm.mkhc Zpz_sc00096.1.g00200.1.sm.mkhc Zpz_sc00835.1.g00200.1.am.mk Zpz_sc01625.1.g00030.1.am.mkhc Zpz_sc02454.1.g00100.1.am.mk Zpz_sc00779.1.g00090.1.am.mkhc Zpz_sc01060.1.g00030.1.sm.mkhc Zpz_sc00518.1.g00050.1.am.mk Zpz_sc03941.1.g00020.1.sm.mk
Zpz_sc01625.1.g00040.1.am.mk Zpz_sc02704.1.g00060.1.sm.mk Zpz_sc00708.1.g00100.1.sm.mkhc Zpz_sc00235.1.g00400.1.sm.mk Zpz_sc01953.1.g00100.1.sm.mkhc Zpz_sc01365.1.g00040.1.sm.mkhc Zpz_sc00823.1.g00110.1.am.mk Zpz_sc00806.1.g00040.1.am.mkhc Zpz_sc00435.1.g00380.1.sm.mkhc Zpz_sc00113.1.g00580.1.sm.mk Zpz_sc01310.1.g00100.1.am.mkhc Zpz_sc00088.1.g00020.1.sm.mk Zpz_sc00351.1.g00260.1.sm.mk Zpz_sc00510.1.g00120.1.sm.mkhc Zpz_sc00506.1.g00140.1.sm.mkhc Zpz_sc00298.1.g00410.1.am.mk Zpz_sc00680.1.g00090.1.sm.mkhc Zpz_sc03525.1.g00010.1.sm.mkhc Zpz_sc02233.1.g00020.1.sm.mkhc Zpz_sc01130.1.g00050.1.am.mk Zpz_sc01633.1.g00180.1.sm.mkhc Zpz_sc02102.1.g00080.1.am.mk Zpz_sc00585.1.g00040.1.am.mkhc Zpz_sc00713.1.g00150.1.am.mk Zpz_sc00607.1.g00290.1.sm.mkhc
Zpz_sc00001.1.g00730.1.sm.mkhc Zpz_sc00445.1.g00200.1.sm.mkhc Zpz_sc00142.1.g00550.1.sm.mkhc Zpz_sc00228.1.g00170.1.am.mk Zpz_sc05634.1.g00010.1.am.mkhc Zpz_sc00197.1.g00370.1.sm.mk Zpz_sc00056.1.g00310.1.am.mk Zpz_sc02218.1.g00040.1.sm.mkhc Zpz_sc02765.1.g00030.1.sm.mkhc Zpz_sc02362.1.g00020.1.sm.mk Zpz_sc02392.1.g00020.1.sm.mk Zpz_sc01346.1.g00040.1.sm.mkhc Zpz_sc00476.1.g00020.1.am.mk Zpz_sc00986.1.g00150.1.sm.mk Zpz_sc02922.1.g00040.1.sm.mk Zpz_sc01158.1.g00130.1.am.mk Zpz_sc00764.1.g00070.1.sm.mkhc Zpz_sc00946.1.g00020.1.am.mk Zpz_sc02587.1.g00090.1.sm.mk Zpz_sc00002.1.g00600.1.sm.mk Zpz_sc00848.1.g00020.1.am.mk Zpz_sc00196.1.g00340.1.am.mk Zpz_sc00556.1.g00230.1.am.mkhc Zpz_sc00145.1.g00410.1.am.mk Zpz_sc00021.1.g00460.1.sm.mk
Zpz_sc01114.1.g00070.1.am.mkhc Zpz_sc00104.1.g00680.1.sm.mkhc Zpz_sc09020.1.g00010.1.am.mk Zpz_sc00792.1.g00230.1.am.mkhc Zpz_sc00090.1.g00690.1.am.mk Zpz_sc00050.1.g00860.1.am.mk Zpz_sc00412.1.g00090.1.sm.mk Zpz_sc00856.1.g00090.1.sm.mkhc Zpz_sc02170.1.g00010.1.am.mk Zpz_sc00802.1.g00180.1.sm.mk Zpz_sc00017.1.g00130.1.sm.mkhc Zpz_sc01953.1.g00050.1.am.mk Zpz_sc03698.1.g00010.1.sm.mkhc Zpz_sc00582.1.g00060.1.sm.mk Zpz_sc00991.1.g00010.1.am.mk Zpz_sc02779.1.g00070.1.am.mk Zpz_sc01221.1.g00180.1.sm.mkhc Zpz_sc03794.1.g00010.1.sm.mkhc Zpz_sc00780.1.g00030.1.am.mk Zpz_sc00066.1.g00010.1.sm.mk Zpz_sc00029.1.g00530.1.sm.mk Zpz_sc00015.1.g00390.1.sm.mk Zpz_sc03125.1.g00030.1.sm.mk Zpz_sc00798.1.g00100.1.sm.mkhc Zpz_sc02595.1.g00030.1.am.mkhc
